Chorismate biosynthesis in Arthrobacter rhombi

Class: Metabolic intermediate biosynthesis. Proteins placed by automatic annotation (unreviewed entries).

Sub-pathway: chorismate from D-erythrose 4-phosphate and phosphoenolpyruvate
Step 1 of 7: 3-deoxy-7-phosphoheptulonate synthase (EC 2.5.1.54). Genes: FM101_01680 (A0A1R4F0W6)
  D-erythrose 4-phosphate + phosphoenolpyruvate + H2O = 7-phospho-2-dehydro-3-deoxy-D-arabino-heptonate + phosphate [RHEA:14717]
Step 2 of 7: 3-dehydroquinate synthase (EC 4.2.3.4). Genes: aroB (FM101_13985, A0A1R4GV07)
  7-phospho-2-dehydro-3-deoxy-D-arabino-heptonate = 3-dehydroquinate + phosphate [RHEA:21968]
Step 3 of 7: 3-dehydroquinate dehydratase (EC 4.2.1.10). Genes: aroQ (FM101_07685, A0A1R4G4J5)
  3-dehydroquinate = 3-dehydroshikimate + H2O [RHEA:21096]
Step 5 of 7: shikimate kinase (EC 2.7.1.71). Genes: aroK (FM101_13980, A0A1R4GVQ9)
  shikimate + ATP = 3-phosphoshikimate + ADP + H(+) [RHEA:13121]
Step 6 of 7: 3-phosphoshikimate 1-carboxyvinyltransferase (EC 2.5.1.19). Genes: aroA (FM101_09485, A0A1R4GCF3)
  3-phosphoshikimate + phosphoenolpyruvate = 5-O-(1-carboxyvinyl)-3-phosphoshikimate + phosphate [RHEA:21256]

Not placed at a step:
Other members. Genes: FM101_13975 (A0A1R4GUE7)
